Organism: Sporothrix schenckii ATCC 58251. Proteins placed by automatic annotation (unreviewed entries).

Sub-pathway: sulfite from sulfate
Step 1 of 3: sulfate adenylyltransferase (EC 2.7.7.4); adenylyl-sulfate kinase (EC 2.7.1.25). Genes: MET3 (HMPREF1624_04999, U7PTD7)
  sulfate + ATP + H(+) = adenosine 5'-phosphosulfate + diphosphate [RHEA:18133]
  adenosine 5'-phosphosulfate + ATP = 3'-phosphoadenylyl sulfate + ADP + H(+) [RHEA:24152]
Step 2 of 3: adenylyl-sulfate kinase (EC 2.7.1.25). Genes: HMPREF1624_06195 (U7PR09)
  adenosine 5'-phosphosulfate + ATP = 3'-phosphoadenylyl sulfate + ADP + H(+) [RHEA:24152]

Pathway: hydrogen sulfide biosynthesis (sulfur metabolism) in Sporothrix schenckii ATCC 58251.
